Pathway: Glycosaminoglycan biosynthesis - heparan sulfate / heparin - Pomacea canaliculata (golden apple snail)
KEGG pathway pcan00534
Organism: Pomacea canaliculata (golden apple snail) (Eukaryotes > Animals > other Protostomes > Mollusks)
Genes are placed on KEGG's reference pathway by orthology. The organism may not use every step.
Class: Metabolism > Glycan biosynthesis and metabolism

Heparan sulfate (HS) and heparin (Hep) are glycosaminoglycans with repeating disaccharide units that consist of alternating residues of alpha-D-glucosamine (GlcN) and uronic acid, the latter being either beta-D-glucuronic acid (GlcA) or alpha-L-iduronic acid (IdoA). In these sugar residues, sulfation modification may be performed at various positions. Structural studies show that Hep possesses a higher degree of sulfation than HS. The biosynthesis of HS/Hep occurs with the addition of the first GlcNAc residue by EXTL3 glycosyltransferase after completion of tetrasaccharide linkage region attached to serine residue of a core protein. The chain polymeraization is then catalyzed by EXT1 and EXT2 transferases. As the chain polymerizes, HS/Hep undergoes a series of modification reactions including N-deacetylation, N-sulfation, epimerization, and subsequently O-sulfation. As final products of biosynthesis, HS is present in the form of hepran sulfate proteoglycan (HSPG) whereas Hep exists as a sugar chain without a core protein. The proteoglycan families with HS, as well as CS (chondroitin sulfate), DS (dermatan sulfate), and KS (keratan sulfate), are composed of two main types depending on the subcellular locations: cell membrane and extracellular matrix. HS/Hep has been shown to bind to a variety of molecules, such as growth factors, chemokines, morphogens, and extracellular matrix components.

## Glycosaminoglycan biosynthesis, linkage tetrasaccharide (module M00057, complete in this genome)
1. [Protein]-L-serine => (Xyl)1 (Ser)1. UDP-D-xylose + [Protein]-L-serine <=> UDP + G00154 (R05925, EC 2.4.2.26). Catalysed by protein xylosyltransferase: 112564047.
2. (Xyl)1 (Ser)1 => (Gal)1 (Xyl)1 (Ser)1. UDP-D-galactose + G00154 <=> UDP + G00155 (R05926, EC 2.4.1.133). Catalysed by xylosylprotein 4-beta-galactosyltransferase: 112564096.
3. (Gal)1 (Xyl)1 (Ser)1 => (Gal)2 (Xyl)1 (Ser)1. UDP-D-galactose + G00155 <=> UDP + G00156 (R05927, EC 2.4.1.134). Catalysed by galactosylxylosylprotein 3-beta-galactosyltransferase: 112556227.
4. (Gal)2 (Xyl)1 (Ser)1 => (Gal)2 (GlcA)1 (Xyl)1 (Ser)1. UDP-D-glucuronate + G00156 <=> UDP + G00157 (R05928, EC 2.4.1.135). Catalysed by galactosylgalactosylxylosylprotein 3-beta-glucuronosyltransferase 3: 112572092, 112571566, 112571568, 112570763, 112572836.

## Glycosaminoglycan biosynthesis, heparan sulfate backbone (module M00059, complete in this genome)
1. (Gal)2 (GlcA)1 (Xyl)1 (Ser)1 => (Gal)2 (GlcA)1 (GlcNAc)1 (Xyl)1 (Ser)1. UDP-N-acetyl-D-glucosamine + G00157 <=> UDP + G00162 (R05930, EC 2.4.1.223). Catalysed by alpha-1,4-N-acetylglucosaminyltransferase EXTL3: 112562383.
2. (Gal)2 (GlcA)1 (GlcNAc)1 (Xyl)1 (Ser)1 => (Gal)2 (GlcA)2 (GlcNAc)1 (Xyl)1 (Ser)1. UDP-D-glucuronate + G00162 <=> UDP + G00163 (R05935, EC 2.4.1.225). Catalysed by glucuronyl/N-acetylglucosaminyl transferase EXT1: 112561913; glucuronyl/N-acetylglucosaminyl transferase EXT2: 112565643.
3. (Gal)2 (GlcA)2 (GlcNAc)1 (Xyl)1 (Ser)1 => (Gal)2 (GlcA)2 (GlcNAc)2 (Xyl)1 (Ser)1. UDP-N-acetyl-D-glucosamine + G00163 <=> UDP + G00164 (R05936, EC 2.4.1.224). Catalysed by alpha-1,4-N-acetylglucosaminyltransferase EXTL3: 112562383.

## Further reactions
* G00164 + UDP-D-glucuronate <=> G00165 + UDP (R10138, EC 2.4.1.225). Catalysed by glucuronyl/N-acetylglucosaminyl transferase EXT1: 112561913; glucuronyl/N-acetylglucosaminyl transferase EXT2: 112565643.
* G00165 + UDP-N-acetyl-D-glucosamine <=> G13062 + UDP (R10139, EC 2.4.1.224). Catalysed by glucuronyl/N-acetylglucosaminyl transferase EXT1: 112561913; glucuronyl/N-acetylglucosaminyl transferase EXT2: 112565643.

## Other genes on the map
* 112557821: bifunctional heparan sulfate N-deacetylase/N-sulfotransferase-like isoform X1 [K02577; EC 3.5.1.-, 2.8.2.8]
* 112556648: LOW QUALITY PROTEIN: D-glucuronyl C5-epimerase-like [K01793; EC 5.1.3.17]
* 112575647: heparan sulfate 2-O-sulfotransferase 1-like isoform X1 [K02513; EC 2.8.2.-]
* 112574686: heparan sulfate 2-O-sulfotransferase 1-like [K02513; EC 2.8.2.-]
* 112555090: heparan-sulfate 6-O-sulfotransferase 2-like [K08102; EC 2.8.2.-]
* 112565894: LOW QUALITY PROTEIN: heparan sulfate glucosamine 3-O-sulfotransferase 6-like [K07809; EC 2.8.2.30]
* 112563927: carbohydrate sulfotransferase 15-like [K07809; EC 2.8.2.30]
* 112574476: heparan sulfate glucosamine 3-O-sulfotransferase 5-like [K08104; EC 2.8.2.23]
* 112574481: heparan sulfate glucosamine 3-O-sulfotransferase 5-like [K08104; EC 2.8.2.23]

## Modules complete in this genome
* Glycosaminoglycan biosynthesis, linkage tetrasaccharide (M00057)
* Glycosaminoglycan biosynthesis, heparan sulfate backbone (M00059)
